Pathway: Tyrosine metabolism - Streptomonospora nanhaiensis
KEGG pathway snah00350
Organism: Streptomonospora nanhaiensis (Prokaryotes > Bacteria > Actinomycetota > Streptomonospora)
Genes are placed on KEGG's reference pathway by orthology. The organism may not use every step.
Class: Metabolism > Amino acid metabolism

Reactions:
- L-Tyrosine <=> 3-(4-Hydroxyphenyl)pyruvate. L-Tyrosine + 2-Oxoglutarate <=> 3-(4-Hydroxyphenyl)pyruvate + L-Glutamate (R00734, EC 2.6.1.1, 2.6.1.9). Catalysed by aspartate aminotransferase: OUQ99_24185, OUQ99_27700; histidinol-phosphate aminotransferase: OUQ99_22500, hisC (OUQ99_30330).
- Homogentisate => 4-Maleylacetoacetate. Homogentisate + Oxygen <=> 4-Maleylacetoacetate (R02519, EC 1.13.11.5). Catalysed by homogentisate 1,2-dioxygenase: OUQ99_16085.
- 4-Fumarylacetoacetate => Acetoacetate + Fumarate. Acetoacetate + Fumarate <=> 4-Fumarylacetoacetate + H2O (R01364, EC 3.7.1.2). Catalysed by fumarylacetoacetase: fahA (OUQ99_16075).
- 4-Hydroxyphenylacetaldehyde => 4-Hydroxyphenylethanol. 4-Hydroxyphenylethanol + NAD+ <=> 4-Hydroxyphenylacetaldehyde + NADH + H+ (R04304, EC 1.1.1.90). Catalysed by aryl-alcohol dehydrogenase: OUQ99_17570.
- Succinate semialdehyde => Succinate. Succinate semialdehyde + NAD+ + H2O <=> Succinate + NADH + H+ (R00713, EC 1.2.1.16). Catalysed by succinate-semialdehyde dehydrogenase / glutarate-semialdehyde dehydrogenase: OUQ99_21495, OUQ99_30760.
- Succinate semialdehyde => Succinate. Succinate semialdehyde + NADP+ + H2O <=> Succinate + NADPH + H+ (R00714, EC 1.2.1.16, 1.2.1.79). Catalysed by succinate-semialdehyde dehydrogenase / glutarate-semialdehyde dehydrogenase: OUQ99_21495, OUQ99_30760.
- 3,4-Dihydroxyphenylethyleneglycol <=> 3,4-Dihydroxymandelaldehyde. 3,4-Dihydroxyphenylethyleneglycol + NAD+ <=> 3,4-Dihydroxymandelaldehyde + NADH + H+ (R04880, EC 1.1.1.1). Catalysed by S-(hydroxymethyl)glutathione dehydrogenase / alcohol dehydrogenase: OUQ99_16000; alcohol dehydrogenase, propanol-preferring: OUQ99_21245.
